Arginine and proline metabolism in Amycolatopsis xylanica CPCC 202699
Subsystem of EMBL GEMs Amycolatopsis xylanica CPCC 202699, a genome-scale metabolic model of Amycolatopsis xylanica CPCC 202699. It holds 43 reactions and 51 genes.
The model file names no subsystems; reactions are grouped by the subsystem or pathway that their identifiers have in BiGG, VMH, KEGG or MetaCyc, so a group may be only a fragment of its pathway.

1. Acetylornithine deacetylase, EC 3.5.1.16
   N2-Acetyl-L-ornithine + H2O -> Acetate + Ornithine  (cytosol)
   Genes: WP_091287549.1 or WP_091287620.1

2. Ornithine carbamoyltransferase, EC 2.1.3.3
   Carbamoyl phosphate + Ornithine <-> L-Citrulline + H+ + Phosphate  (cytosol)
   Genes: WP_091298201.1

3. Argininosuccinate synthase, EC 6.3.4.5
   L-Aspartate + ATP + L-Citrulline -> AMP + N(omega)-(L-Arginino)succinate + H+ + Diphosphate  (cytosol)
   Genes: WP_091297963.1

4. Argininosuccinate lyase, EC 4.3.2.1
   N(omega)-(L-Arginino)succinate <-> L-Arginine + Fumarate  (cytosol)
   Genes: WP_091297963.1 or WP_091298197.1

5. Arginine decarboxylase, EC 4.1.1.19
   L-Arginine + H+ -> Agmatine + CO2  (cytosol)
   Genes: WP_091287491.1

6. Agmatinase, EC 3.5.3.11
   Agmatine + H2O -> Putrescine + Urea  (cytosol)
   Genes: WP_091286059.1 or WP_091293159.1

7. Putrescine Transaminase, EC 2.6.1.82
   2-Oxoglutarate + Putrescine -> 4-Aminobutanal + L-Glutamate  (cytosol)
   Genes: WP_091289641.1

8. Aminobutyraldehyde dehydrogenase, EC 1.2.1.3
   4-Aminobutanal + H2O + Nicotinamide adenine dinucleotide -> 4-Aminobutanoate + 2 H+ + Nicotinamide adenine dinucleotide - reduced  (cytosol)
   Genes: WP_091287184.1 or WP_091288521.1

9. 4-aminobutyrate transaminase, EC 2.6.1.19
   4-Aminobutanoate + 2-Oxoglutarate -> L-Glutamate + Succinic semialdehyde  (cytosol)
   Genes: WP_091289641.1 or WP_091299205.1

10. N-acetylglutamate synthase, EC 2.3.1.1
   Acetyl-CoA + L-Glutamate -> N-Acetyl-L-glutamate + Coenzyme A + H+  (cytosol)
   Genes: WP_091291912.1 or WP_091298209.1

11. Acetylglutamate kinase, EC 2.7.2.8
   N-Acetyl-L-glutamate + ATP -> N-Acetyl-L-glutamyl 5-phosphate + ADP  (cytosol)
   Genes: WP_091298206.1

12. N-acetyl-g-glutamyl-phosphate reductase, EC 1.2.1.38
   N-Acetyl-L-glutamate 5-semialdehyde + Nicotinamide adenine dinucleotide phosphate + Phosphate <-> N-Acetyl-L-glutamyl 5-phosphate + H+ + Nicotinamide adenine dinucleotide phosphate - reduced  (cytosol)
   Genes: WP_091298211.1

13. Acetylornithine transaminase, EC 2.6.1.11
   N2-Acetyl-L-ornithine + 2-Oxoglutarate <-> N-Acetyl-L-glutamate 5-semialdehyde + L-Glutamate  (cytosol)
   Genes: WP_091297751.1 or WP_091298204.1

14. N-acetylornithine deacetylase
   N-Acetyl-L-glutamate 5-semialdehyde + H2O -> Acetate + L-Glutamate 5-semialdehyde  (cytosol)
   Genes: WP_091287549.1 or WP_091287620.1

15. L-glutamate 5-semialdehyde dehydratase (spontaneous)
   L-Glutamate 5-semialdehyde -> 1-Pyrroline-5-carboxylate + H+ + H2O  (cytosol)
   Genes: none (spontaneous)

16. 1-pyrroline-5-carboxylate dehydrogenase, EC 1.5.1.12
   1-Pyrroline-5-carboxylate + 2 H2O + Nicotinamide adenine dinucleotide -> L-Glutamate + H+ + Nicotinamide adenine dinucleotide - reduced  (cytosol)
   Genes: WP_091292340.1

17. Glutamate 5-kinase, EC 2.7.2.11
   ATP + L-Glutamate -> ADP + L-Glutamate 5-phosphate  (cytosol)
   Genes: WP_091291668.1 or WP_091295814.1

18. Glutamate-5-semialdehyde dehydrogenase, EC 1.2.1.41
   L-Glutamate 5-phosphate + H+ + Nicotinamide adenine dinucleotide phosphate - reduced -> L-Glutamate 5-semialdehyde + Nicotinamide adenine dinucleotide phosphate + Phosphate  (cytosol)
   Genes: WP_091290360.1 or WP_091295816.1

19. Glutamate 5 semialdehyde dehydrogenase, EC 1.2.1.41
   L-Glutamate 5-phosphate + H+ + Nicotinamide adenine dinucleotide - reduced -> L-Glutamate 5-semialdehyde + Nicotinamide adenine dinucleotide + Phosphate  (cytosol)
   Genes: WP_091290360.1

20. 2-keto-4-methylthiobutyrate transamination, EC 2.6.1.5, 2.6.1.57
   L-Glutamate + 2-keto-4-methylthiobutyrate -> 2-Oxoglutarate + L-Methionine  (cytosol)
   Genes: WP_091288917.1

21. Ornithine transaminase, EC 2.6.1.13
   2-Oxoglutarate + Ornithine -> L-Glutamate + L-Glutamate 5-semialdehyde  (cytosol)
   Genes: WP_091292365.1

22. Pyrroline-5-carboxylate reductase, EC 1.5.1.2
   1-Pyrroline-5-carboxylate + 2 H+ + Nicotinamide adenine dinucleotide phosphate - reduced -> Nicotinamide adenine dinucleotide phosphate + L-Proline  (cytosol)
   Genes: WP_091294177.1

23. Proline dehydrogenase, EC 1.5.99.8
   Flavin adenine dinucleotide oxidized + L-Proline -> 1-Pyrroline-5-carboxylate + Flavin adenine dinucleotide reduced + H+  (cytosol)
   Genes: WP_091292342.1

24. Pyrroline-5-carboxylate reductase(nadh), EC 1.5.99.8
   1-Pyrroline-5-carboxylate + 2 H+ + Nicotinamide adenine dinucleotide - reduced -> Nicotinamide adenine dinucleotide + L-Proline  (cytosol)
   Genes: WP_091294177.1

25. Succinate-semialdehyde dehydrogenase (NAD), EC 1.2.1.24
   H2O + Nicotinamide adenine dinucleotide + Succinic semialdehyde -> 2 H+ + Nicotinamide adenine dinucleotide - reduced + Succinate  (cytosol)
   Genes: WP_091285527.1 or WP_091286881.1 or WP_091289640.1 or WP_091299138.1 or (WP_091285527.1 and WP_091296078.1)

26. Succinate-semialdehyde dehydrogenase (NADP), EC 1.2.1.79
   H2O + Nicotinamide adenine dinucleotide phosphate + Succinic semialdehyde -> 2 H+ + Nicotinamide adenine dinucleotide phosphate - reduced + Succinate  (cytosol)
   Genes: WP_091285527.1 or WP_091289640.1 or WP_091293772.1 or WP_091296078.1 or WP_091299138.1 or WP_091299207.1 or (WP_091285527.1 and WP_091296078.1)

27. Spermidine synthase, EC 2.5.1.16
   S-Adenosylmethioninamine + Putrescine -> 5-Methylthioadenosine + H+ + Spermidine  (cytosol)
   Genes: WP_091293861.1 or WP_091295229.1

28. Methylthioadenosine nucleosidase, EC 3.2.2.9
   5-Methylthioadenosine + H2O -> 5-Methylthio-D-ribose + Adenine  (cytosol)
   Genes: WP_091295873.1

29. 5-methylthioribose kinase, EC 2.7.1.100
   5-Methylthio-D-ribose + ATP -> ADP + H+ + 5-Methylthio-5-deoxy-D-ribose 1-phosphate  (cytosol)

30. 5-methylthioribose-1-phosphate isomerase, EC 5.3.1.23
   5-Methylthio-5-deoxy-D-ribose 1-phosphate <-> 5-Methylthio-5-deoxy-D-ribulose 1-phosphate  (cytosol)
   Genes: WP_091294474.1

31. 5-Methylthio-5-deoxy-D-ribulose 1-phosphate dehydratase, EC 4.2.1.109
   5-Methylthio-5-deoxy-D-ribulose 1-phosphate -> H2O + 2,3-diketo-5-methylthio-1-phosphopentane  (cytosol)

32. 2,3-diketo-5-methylthio-1-phosphopentane degradation reaction
   H2O + O2 + 2,3-diketo-5-methylthio-1-phosphopentane -> Formate + 2 H+ + Phosphate + 2-keto-4-methylthiobutyrate  (cytosol)

33. Glutathionylspermidine synthetase, EC 6.3.1.8, 6.3.1.9
   ATP + Reduced glutathione + Spermidine -> ADP + Glutathionylspermidine + H+ + Phosphate  (cytosol)
   Genes: WP_091299775.1

34. Glutathionylspermidine amidase, EC 3.5.1.-, 3.5.1.78
   Glutathionylspermidine + H2O -> Reduced glutathione + Spermidine  (cytosol)
   Genes: WP_091299775.1

35. L Arginine pyruvate transaminase, EC 2.6.1.84
   L-Arginine + Pyruvate <-> L-Alanine + 2-Oxoarginine  (cytosol)
   Genes: WP_091293841.1

36. Oxoarginine decarboxylase, EC 4.1.1.75
   H+ + 2-Oxoarginine -> CO2 + 4-Guanidinobutanal  (cytosol)
   Genes: WP_091289624.1

37. 4 Guanidinobutanoate, EC 1.2.1.54
   H2O + Nicotinamide adenine dinucleotide + 4-Guanidinobutanal -> 2 H+ + Nicotinamide adenine dinucleotide - reduced + 4 Guanidinobutanoate  (cytosol)
   Genes: WP_091300162.1

38. 4-Guanidinobutanoate amidinohydrolase, EC 3.5.3.7
   H2O + 4 Guanidinobutanoate -> 4-Aminobutanoate + Urea  (cytosol)
   Genes: WP_091293159.1

39. Ornithine cyclodeaminase, EC 4.3.1.12
   Ornithine -> Ammonium + L-Proline  (cytosol)
   Genes: WP_091289241.1 or WP_091298712.1 or WP_091300488.1

40. Ornithine Decarboxylase, EC 4.1.1.17
   H+ + Ornithine -> CO2 + Putrescine  (cytosol)
   Genes: WP_091295234.1

41. Adenosylmethionine decarboxylase, EC 4.1.1.50
   S-Adenosyl-L-methionine + H+ -> S-Adenosylmethioninamine + CO2  (cytosol)
   Genes: WP_091295231.1

42. Aminopeptidase (pro-gly)
   H2O + L-Prolinylglycine -> Glycine + L-Proline  (cytosol)
   Genes: WP_091296691.1

43. Carbamoyl-phosphate synthase (glutamine-hydrolysing), EC 6.3.5.5
   2 ATP + L-Glutamine + H2O + Bicarbonate -> 2 ADP + Carbamoyl phosphate + L-Glutamate + 2 H+ + Phosphate  (cytosol)
   Genes: WP_091290250.1 or WP_091292458.1 or WP_091292460.1